Organism: Ananas comosus
Source: MapMan bin assignment (PLAZA 5.0)

Condensin I/II complex (2):
- Aco007203
- Aco016888

Condensin I complex (3):
Aco002340 Aco002979 Aco016472

Condensin II complex (4):
- LOC109715079 (condensin-2 complex subunit H2)
- Aco011093
- Aco019206
- Aco008556

MapMan bin: Cell cycle organisation > mitosis and meiosis > chromatin condensation
Identifier: 13.3.1
Parent bin: Cell cycle organisation > mitosis and meiosis
Child terms with annotated genes: Cell cycle organisation > mitosis and meiosis > chromatin condensation > condensin I/II complex (2); Cell cycle organisation > mitosis and meiosis > chromatin condensation > condensin I complex (3); Cell cycle organisation > mitosis and meiosis > chromatin condensation > condensin II complex (4)
